Organism: Homo sapiens
Evidence: text mining, prediction, high-throughput screens or automatic expansion of pathway diagrams; not curated as such by hand

Text-mined or predicted regulation:
Transcription factors without a cited paper, each regulates transcription of [this gene product]: ATF2, BATF, BCL6, E2F7, ERG, ESRRA, FOXO1, HIF1A, IRF4, JUNB, MEF2A, MEF2B, MEIS1, MYB, MYOD1, NCOA2, NCOA3, NFATC1, NFIC, NR2F6, NR3C1, PBX3, POU5F1, RBPJ, RELA, RUNX1, RUNX2, RUNX3, STAT3, STAT5A, TBX21, TEAD1, TERF1, TERF2, XBP1, YY1, ZNF750 [ReMap, DoRothEA confidence D]; CEBPA, CTCF, EGR1, GATA2, GATA3, PRDM14, SOX2, STAT1, TFAP2C [PAZAR, DoRothEA confidence D]; EBF1 [HOCOMOCO, JASPAR, ReMap, DoRothEA confidence C]; ESR1, FOXA1 [JASPAR, PAZAR, DoRothEA confidence C]; ETS1 [ARACNe-GTEx, PAZAR, ReMap, DoRothEA confidence B]; FOS, TAL1 [PAZAR, ReMap, DoRothEA confidence B]; FOXP1, NANOG, PGR, PPARG [HOCOMOCO, ReMap, DoRothEA confidence C]; HNF4A [JASPAR, PAZAR, ReMap, DoRothEA confidence B]; RFX5 [JASPAR, ReMap, DoRothEA confidence C]

Target: PALM2AKAP2
Identifier: Q9Y2D5
Protein name: PALM2-AKAP2 fusion protein